External stimuli response > symbiont > symbiosis signalling pathway > NSP1-NSP2 nodulation initiation complex > component NSP2
Medicago truncatula, MapMan bin assignment (PLAZA 5.0)

Identifier: 26.10.1.6.2
Parent bin: External stimuli response > symbiont > symbiosis signalling pathway > NSP1-NSP2 nodulation initiation complex

Genes assigned to this bin (2):
- Medtr3g072710
- Medtr5g058860
